Peroxisome - yeast - Vanderwaltozyma polyspora
KEGG pathway vpo04149
Organism: Vanderwaltozyma polyspora (Eukaryotes > Fungi > Ascomycetes > Saccharomycetes)
Genes are placed on KEGG's reference pathway by orthology. The organism may not use every step.
Class: Cellular Processes > Transport and catabolism

[Genes]
* Kpol_194p2: hypothetical protein [K10956]
* Kpol_1030p42: hypothetical protein [K09481]
* Kpol_530p15: hypothetical protein [K09481]
* Kpol_1055p43: hypothetical protein [K07342]
* Kpol_1055p46: hypothetical protein [K07342]
* Kpol_1032p81: hypothetical protein [K01551; EC 7.3.2.7, 7.3.-.-]
* Kpol_1018p66: hypothetical protein [K28906]
* Kpol_1050p57: hypothetical protein [K28906]
* Kpol_1025p30: hypothetical protein [K28907]
* Kpol_1048p34: hypothetical protein [K28907]
* Kpol_1062p44: hypothetical protein [K28907]
* Kpol_1055p7: hypothetical protein [K13336]
* Kpol_483p17: hypothetical protein [K13337]
* Kpol_1031p64: hypothetical protein [K13342]
* Kpol_1036p65: hypothetical protein [K13341]
* Kpol_1050p71: hypothetical protein [K28903]
* Kpol_1010p37: hypothetical protein [K28910]
* Kpol_1054p38: hypothetical protein [K28902]
* Kpol_534p3: hypothetical protein [K13343]
* Kpol_1030p45: hypothetical protein [K13344]
* Kpol_530p18: hypothetical protein [K13344]
* Kpol_1053p9: hypothetical protein [K28901]
* Kpol_2000p24: hypothetical protein [K06664; EC 2.3.2.27, 2.3.2.36]
* Kpol_526p34: hypothetical protein [K13346; EC 2.3.2.27]
* Kpol_1064p3: hypothetical protein [K13345]
* Kpol_480p13: hypothetical protein [K10689; EC 2.3.2.23]
* Kpol_1049p11: hypothetical protein [K28904]
* Kpol_1056p21: hypothetical protein [K13338; EC 3.6.4.-]
* Kpol_1014p31: hypothetical protein [K13339; EC 3.6.4.-]
* Kpol_1044p4: hypothetical protein [K22260]
* Kpol_1038p7: hypothetical protein [K13352]
* Kpol_1048p26: hypothetical protein [K28905]
* Kpol_2002p13: hypothetical protein [K28908]
* Kpol_259p4: hypothetical protein [K17969]
* Kpol_1016p11: hypothetical protein [K17970]
* Kpol_1031p36: hypothetical protein [K17970]
* Kpol_2002p110: hypothetical protein [K17065; EC 3.6.5.5]
* Kpol_1043p17: hypothetical protein [K28994]
* Kpol_1018p13: hypothetical protein [K28995]
* Kpol_1074p5: hypothetical protein [K06030; EC 3.6.5.-]
* Kpol_1050p23: hypothetical protein [K17775]
* Kpol_224p2: hypothetical protein [K01897; EC 6.2.1.3]
* Kpol_401p1: hypothetical protein [K01897; EC 6.2.1.3]
* Kpol_480p27: hypothetical protein [K01897; EC 6.2.1.3]
* Kpol_1035p54: hypothetical protein [K00232; EC 1.3.3.6]
* Kpol_348p3: hypothetical protein [K14729; EC 4.2.1.-, 1.1.1.-]
* Kpol_416p9: hypothetical protein [K07513; EC 2.3.1.16]
* Kpol_284p1: hypothetical protein [K03781; EC 1.11.1.6]
* Kpol_333p5: hypothetical protein [K03781; EC 1.11.1.6]
* Kpol_543p19: hypothetical protein [K13239; EC 5.3.3.8]
* Kpol_345p4: hypothetical protein [K22587; EC 5.3.3.21]
* Kpol_1054p31: hypothetical protein [K13237; EC 1.3.1.124]
* Kpol_1013p55: hypothetical protein [K00624; EC 2.3.1.7]
* Kpol_1045p53: hypothetical protein [K00624; EC 2.3.1.7]
* Kpol_286p3: hypothetical protein [K00624; EC 2.3.1.7]
* Kpol_534p44: hypothetical protein [K22133; EC 6.2.1.8]
* Kpol_1048p70: hypothetical protein [K00031; EC 1.1.1.42]
* Kpol_1055p78: hypothetical protein [K00031; EC 1.1.1.42]
* Kpol_1050p37: hypothetical protein [K01068; EC 3.1.2.2]
* Kpol_1061p50: hypothetical protein [K12261; EC 4.1.2.63]
* Kpol_1043p65: hypothetical protein [K28996; EC 3.1.1.-]
* Kpol_1051p16: hypothetical protein [K28998; EC 3.1.1.1]
* Kpol_1064p47: hypothetical protein [K28998; EC 3.1.1.1]
* Kpol_413p12: hypothetical protein [K28998; EC 3.1.1.1]
* Kpol_1014p7: hypothetical protein [K01647; EC 2.3.3.1]
* Kpol_354p6: hypothetical protein [K01647; EC 2.3.3.1]
* Kpol_1020p28: hypothetical protein [K00026; EC 1.1.1.37]
* Kpol_1041p28: hypothetical protein [K00026; EC 1.1.1.37]
* Kpol_1073p7: hypothetical protein [K00026; EC 1.1.1.37]
* Kpol_1076p4: hypothetical protein [K00026; EC 1.1.1.37]
* Kpol_505p19: hypothetical protein [K01638; EC 2.3.3.9]
* Kpol_1025p18: hypothetical protein [K14454; EC 2.6.1.1]
* Kpol_1031p57: hypothetical protein [K01705; EC 4.2.1.36]
* Kpol_1045p12: hypothetical protein [K00486; EC 1.14.13.9]
* Kpol_1013p68: hypothetical protein [K28999]
* Kpol_1037p2: hypothetical protein [K00006; EC 1.1.1.8]
* Kpol_1045p48: hypothetical protein [K00006; EC 1.1.1.8]
* Kpol_1048p46: hypothetical protein [K00383; EC 1.8.1.7]
* Kpol_397p2: hypothetical protein [K00383; EC 1.8.1.7]
* Kpol_489p16: hypothetical protein [K29001; EC 1.8.5.1, 2.5.1.18]
* Kpol_489p17: hypothetical protein [K29001; EC 1.8.5.1, 2.5.1.18]
* Kpol_1041p36: hypothetical protein [K01440; EC 3.5.1.19]
* Kpol_1065p9: hypothetical protein [K06944; EC 3.6.5.-]
* Kpol_413p3: hypothetical protein [K12200]
* Kpol_1012p10: hypothetical protein [K15628; EC 7.6.2.4]
* Kpol_1055p54: hypothetical protein [K15628; EC 7.6.2.4]
* Kpol_1050p95: hypothetical protein [K13354]
* Kpol_440p6: hypothetical protein [K13354]
* Kpol_1036p7: hypothetical protein [K08745; EC 6.2.1.-]
* Kpol_1033p38: hypothetical protein [K22138]
* Kpol_1010p63: hypothetical protein [K22139]
* Kpol_1019p4: hypothetical protein [K05863]
* Kpol_292p4: hypothetical protein [K05863]
